UDP-alpha-D-glucuronate biosynthesis in Sideroxydans lithotrophicus ES-1

Class: Nucleotide-sugar biosynthesis. Proteins placed by automatic annotation (unreviewed entries).

Sub-pathway: UDP-alpha-D-glucuronate from UDP-alpha-D-glucose
Step 1 of 1: UDP-glucose 6-dehydrogenase (EC 1.1.1.22). Genes: Slit_1377 (D5CRM8)
  UDP-alpha-D-glucose + 2 NAD(+) + H2O = UDP-alpha-D-glucuronate + 2 NADH + 3 H(+) [RHEA:23596]
